N(7)-methylguanine-tRNA biosynthesis in Daphnia hispanica

Class: tRNA modification. Proteins placed by automatic annotation (unreviewed entries).

Member: tRNA (guanine(46)-N(7))-methyltransferase (EC 2.1.1.33). Genes: EOG090X0BSB (A0A4Y7M414)
  guanosine(46) in tRNA + S-adenosyl-L-methionine = N(7)-methylguanosine(46) in tRNA + S-adenosyl-L-homocysteine [RHEA:42708]
